# One carbon pool by folate - Lysobacter gummosus
KEGG pathway lgu00670
Organism: Lysobacter gummosus (Prokaryotes > Bacteria > other Gammaproteobacteria > Lysobacter)
Derived from the reference map by orthology, which does not show that the pathway is active here.
Class: Metabolism > Metabolism of cofactors and vitamins

Methionine degradation (module M00035, complete in this genome):
1. L-Methionine => S-Adenosyl-L-methionine. Orthophosphate + Diphosphate + S-Adenosyl-L-methionine <=> ATP + L-Methionine + H2O (R00177, EC 2.5.1.6). Catalysed by S-adenosylmethionine synthetase: metK (LG3211_1070).
2. S-Adenosyl-L-methionine => S-Adenosyl-L-homocysteine. S-Adenosyl-L-methionine + DNA cytosine <=> S-Adenosyl-L-homocysteine + 5-Methylcytosine in DNA (R04858, EC 2.1.1.37). Catalysed by DNA (cytosine-5)-methyltransferase 1: LG3211_4892.
3. S-Adenosyl-L-homocysteine => L-Homocysteine. S-Adenosyl-L-homocysteine + H2O <=> Adenosine + L-Homocysteine (R00192, EC 3.13.2.1). Catalysed by adenosylhomocysteinase: ahcY (LG3211_1063).
4. L-Serine + L-Homocysteine => L-Cystathionine. L-Serine + L-Homocysteine <=> L-Cystathionine + H2O (R01290, EC 4.2.1.22). Catalysed by cystathionine beta-synthase: LG3211_4191.

C1-unit interconversion, prokaryotes (module M00140, partly present):
1. Tetrahydrofolate <=> 5,10-Methylenetetrahydrofolate. 5,10-Methylenetetrahydrofolate + Glycine + H2O <=> Tetrahydrofolate + L-Serine (R00945, EC 2.1.2.1). Catalysed by glycine hydroxymethyltransferase: LG3211_4103.
2. 5,10-Methylenetetrahydrofolate <=> 5,10-Methenyltetrahydrofolate. 5,10-Methylenetetrahydrofolate + NADP+ <=> 5,10-Methenyltetrahydrofolate + NADPH (R01220, EC 1.5.1.5). Catalysed by methylenetetrahydrofolate dehydrogenase (NADP+) / methenyltetrahydrofolate cyclohydrolase: LG3211_2881.
3. 5,10-Methenyltetrahydrofolate <=> 10-Formyltetrahydrofolate. 5,10-Methenyltetrahydrofolate + H2O <=> 10-Formyltetrahydrofolate + H+ (R01655, EC 3.5.4.9). Catalysed by methylenetetrahydrofolate dehydrogenase (NADP+) / methenyltetrahydrofolate cyclohydrolase: LG3211_2881.
4. 10-Formyltetrahydrofolate <=> Tetrahydrofolate. Reaction R00943. No gene is listed for this step.

Further reactions:
* L-Cystathionine => L-Cysteine. L-Cystathionine + H2O <=> L-Cysteine + Ammonia + 2-Oxobutanoate (R01001, EC 4.4.1.1). Catalysed by cystathionine gamma-lyase: cysA (LG3211_4190).
* 5-Methyltetrahydrofolate <=> Tetrahydrofolate. 5-Methyltetrahydrofolate + L-Homocysteine <=> Tetrahydrofolate + L-Methionine (R00946, EC 2.1.1.13). Catalysed by 5-methyltetrahydrofolate--homocysteine methyltransferase: LG3211_2692, metH (LG3211_2694).
* Tetrahydrofolate <=> 5,10-Methylenetetrahydrofolate. [Protein]-S8-aminomethyldihydrolipoyllysine + Tetrahydrofolate <=> Dihydrolipoylprotein + 5,10-Methylenetetrahydrofolate + Ammonia (R04125, EC 2.1.2.10). Catalysed by glycine cleavage system T protein (aminomethyltransferase): gcvT (LG3211_1099).
* 5,10-Methylenetetrahydrofolate <=> Dihydrofolate. dUMP + 5,10-Methylenetetrahydrofolate <=> Dihydrofolate + dTMP (R02101, EC 2.1.1.45). Catalysed by thymidylate synthase: thyA (LG3211_3901).
* Dihydrofolate <=> Tetrahydrofolate. Tetrahydrofolate + NAD+ <=> Dihydrofolate + NADH + H+ (R00936, EC 1.5.1.3). Catalysed by dihydrofolate reductase: dhfrIII (LG3211_3899).
* Dihydrofolate <=> Tetrahydrofolate. Tetrahydrofolate + NADP+ <=> Dihydrofolate + NADPH + H+ (R00939, EC 1.5.1.3). Catalysed by dihydrofolate reductase: dhfrIII.
* 5,10-Methylenetetrahydrofolate => 5-Methyltetrahydrofolate. 5-Methyltetrahydrofolate + NAD+ <=> 5,10-Methylenetetrahydrofolate + NADH + H+ (R07168, EC 1.5.1.54). Catalysed by methylenetetrahydrofolate reductase (NADH): metF (LG3211_1060).
* 5,10-Methenyltetrahydrofolate => Folinic acid. Folinic acid <=> 5,10-Methenyltetrahydrofolate + H2O (R02300, EC 2.1.2.10). Catalysed by glycine cleavage system T protein (aminomethyltransferase): gcvT.
* Folinic acid => 5,10-Methenyltetrahydrofolate. ATP + Folinic acid + H+ <=> ADP + Orthophosphate + 5,10-Methenyltetrahydrofolate (R02301, EC 6.3.3.2). Catalysed by 5-formyltetrahydrofolate cyclo-ligase: LG3211_0934.
* 5,10-Methenyltetrahydrofolate => Tetrahydrofolate. 5'-Phosphoribosylglycinamide + 5,10-Methenyltetrahydrofolate + H2O <=> 5'-Phosphoribosyl-N-formylglycinamide + Tetrahydrofolate (R04326, EC 2.1.2.2). Catalysed by phosphoribosylglycinamide formyltransferase 1: purN (LG3211_1247).
* 10-Formyltetrahydrofolate <=> Tetrahydrofolate. 10-Formyltetrahydrofolate + 5'-Phosphoribosylglycinamide <=> Tetrahydrofolate + 5'-Phosphoribosyl-N-formylglycinamide (R04325, EC 2.1.2.2). Catalysed by phosphoribosylglycinamide formyltransferase 1: purN.
* 10-Formyltetrahydrofolate <=> Tetrahydrofolate. 10-Formyltetrahydrofolate + 1-(5'-Phosphoribosyl)-5-amino-4-imidazolecarboxamide <=> Tetrahydrofolate + 1-(5'-Phosphoribosyl)-5-formamido-4-imidazolecarboxamide (R04560, EC 2.1.2.3). Catalysed by phosphoribosylaminoimidazolecarboxamide formyltransferase / IMP cyclohydrolase: purH (LG3211_0798).
* Folate => Tetrahydrofolate. Tetrahydrofolate + 2 NAD+ <=> Folate + 2 NADH + 2 H+ (R00937, EC 1.5.1.3). Catalysed by dihydrofolate reductase: dhfrIII.
* Folate => Tetrahydrofolate. Tetrahydrofolate + 2 NADP+ <=> Folate + 2 NADPH + 2 H+ (R00940, EC 1.5.1.3). Catalysed by dihydrofolate reductase: dhfrIII.
* Folate <=> Dihydrofolate. Dihydrofolate + NAD+ <=> Folate + NADH + H+ (R02235, EC 1.5.1.3). Catalysed by dihydrofolate reductase: dhfrIII.
* Folate <=> Dihydrofolate. Dihydrofolate + NADP+ <=> Folate + NADPH + H+ (R02236, EC 1.5.1.3). Catalysed by dihydrofolate reductase: dhfrIII.

Other genes on the map:
* gcvP (LG3211_1570): glycine dehydrogenase [K00281; EC 1.4.4.2]
* lpdA (LG3211_0708): dihydrolipoyl dehydrogenase [K00382; EC 1.8.1.4]
* lpdA (LG3211_2723): dihydrolipoyl dehydrogenase [K00382; EC 1.8.1.4]
* gcvH (LG3211_1102): glycine cleavage system H protein [K02437]

Modules complete in this genome:
* Tetrahydrofolate biosynthesis, GTP => THF (M00126)
* Methionine degradation (M00035)
* Cysteine biosynthesis, homocysteine + serine => cysteine (M00338)
* Glycine cleavage system (M00621)
